L-lysine degradation via saccharopine pathway in Pseudomonas linyingensis

Class: Amino-acid degradation. Proteins placed by automatic annotation (unreviewed entries).

Sub-pathway: glutaryl-CoA from L-lysine
Step 6 of 6: dihydrolipoyllysine-residue succinyltransferase (EC 2.3.1.61). Genes: SAMN05216201_103251 (A0A1H6UUL8)
  N(6)-[(R)-dihydrolipoyl]-L-lysyl-[protein] + succinyl-CoA = N(6)-[(R)-S(8)-succinyldihydrolipoyl]-L-lysyl-[protein] + CoA [RHEA:15213]
